Cysteine biosynthesis in Aquisediminimonas profunda DS48-3

Genome GCF_019443285.1 (Alphaproteobacteria); 6 of 8 orthologous groups present.

- CysN, Sulfate adenylyltransferase large subunit (COG2895; EC 2.7.7.4): K0O24_RS10345 (WP_219892682.1, 635 aa)
  sulfate + ATP + H(+) = adenosine 5'-phosphosulfate + diphosphate
- CysC, Adenylylsulfate kinase (COG0529; EC 2.7.1.25): K0O24_RS10345 (WP_219892682.1, 635 aa)
  adenosine 5'-phosphosulfate + ATP = 3'-phosphoadenylyl sulfate + ADP + H(+)
- CysH, Phosphoadenylyl sulfate (PAPS) reductase (COG0175; EC 1.8.4.8): K0O24_RS07845 (WP_219895278.1, 257 aa), K0O24_RS10340 (WP_219892681.1, 304 aa)
  [thioredoxin]-disulfide + sulfite + adenosine 3',5'-bisphosphate + 2 H(+) = [thioredoxin]-dithiol + 3'-phosphoadenylyl sulfate
- CysI, Sulfite reductase beta subunit (hemoprotein) (COG0155; EC 1.8.1.2): K0O24_RS07855 (WP_219895280.1, 543 aa)
  hydrogen sulfide + 3 NADP(+) + 3 H2O = sulfite + 3 NADPH + 4 H(+)
- CysE, Serine acetyltransferase (COG1045; EC 2.3.1.30): K0O24_RS04925 (WP_219895478.1, 229 aa), K0O24_RS16725 (WP_246611113.1, 179 aa), K0O24_RS16850 (WP_281421691.1, 177 aa)
  L-serine + acetyl-CoA = O-acetyl-L-serine + CoA
- CysK, Cysteine synthase (COG0031; EC 2.5.1.47): K0O24_RS00215 (WP_219893853.1, 329 aa), K0O24_RS04965 (WP_219894720.1, 305 aa)
  O-acetyl-L-serine + hydrogen sulfide = L-cysteine + acetate
Not found in this genome: MET3 (COG2046), CysJ (COG0369)
